Flavonoid, isoflavonoid, and polyphenol metabolism in Eggerthella lenta 28B
Subsystem of AGORA2 Eggerthella lenta 28B, a genome-scale metabolic model of Eggerthella lenta 28B, version 2.01. It holds 12 reactions and 12 genes.

- Deoxylimonate + Water <=> Deoxylimononic acid D-ring-lactone + proton in the cytosol. Deoxylimonate A-ring-lactonohydrolase, encoded by Eggerthella_lenta_28B.CDS.3187 or Eggerthella_lenta_28B.CDS.3187_CDS or Eggerthella_lenta_28B.CDS.683_CDS or Eggerthella_lenta_28B.CDS.683.
- Caffeoyl-CoA + Pelargonidin 3,5-di-beta-D-glucoside <=> Coenzyme A + proton + Pelargonidin 3-glucoside 5-caffeoylglucoside in the cytosol. hydroxycinnamoyl-CoA:anthocyanidin 3,5-diglucoside 5-O-glucoside-6-O-hydroxycinnamoyltransferase, encoded by Eggerthella_lenta_28B.CDS.1061_CDS or Eggerthella_lenta_28B.CDS.1061.
- Caffeoyl-CoA + Delphinidin 3,5-diglucoside <=> Coenzyme A + Delphinidin 3-glucoside 5-caffoyl-glucoside + proton in the cytosol. hydroxycinnamoyl-CoA:anthocyanidin 3,5-diglucoside 5-O-glucoside-6-O-hydroxycinnamoyltransferase, encoded by Eggerthella_lenta_28B.CDS.1061_CDS or Eggerthella_lenta_28B.CDS.1061.
- 4-coumaroyl-CoA(4-) + Pelargonidin 3,5-di-beta-D-glucoside <=> Pelargonidin 3-O-beta-D-glucoside 5-O-(6-coumaroyl-beta-D-glucoside) + Coenzyme A in the cytosol. hydroxycinnamoyl-CoA:anthocyanidin 3,5-diglucoside 5-O-glucoside-6-O-hydroxycinnamoyltransferase, encoded by Eggerthella_lenta_28B.CDS.1061_CDS or Eggerthella_lenta_28B.CDS.1061.
- 4-coumaroyl-CoA(4-) + Delphinidin 3,5-diglucoside <=> Delphinidin 3-O-beta-D-glucoside 5-O-(6-coumaroyl-beta-D-glucoside) + Coenzyme A in the cytosol. hydroxycinnamoyl-CoA:anthocyanidin 3,5-diglucoside 5-O-glucoside-6-O-hydroxycinnamoyltransferase, encoded by Eggerthella_lenta_28B.CDS.1061_CDS or Eggerthella_lenta_28B.CDS.1061.
- Caffeoyl-CoA + Cyanin <=> Cyanidin 3-glucoside 5-caffeoylglucoside + Coenzyme A + proton in the cytosol. hydroxycinnamoyl-CoA:anthocyanidin 3,5-diglucoside 5-O-glucoside-6-O-hydroxycinnamoyltransferase, encoded by Eggerthella_lenta_28B.CDS.1061 or Eggerthella_lenta_28B.CDS.1061_CDS.
- 4-coumaroyl-CoA(4-) + Cyanin <=> Cyanidin 3-O-beta-D-glucoside 5-O-(6-coumaroyl-beta-D-glucoside) + Coenzyme A in the cytosol. hydroxycinnamoyl-CoA:anthocyanidin 3,5-diglucoside 5-O-glucoside-6-O-hydroxycinnamoyltransferase, encoded by Eggerthella_lenta_28B.CDS.1061 or Eggerthella_lenta_28B.CDS.1061_CDS.
- 4-Methylumbelliferyl acetate + Water <=> Acetate + proton + Hymecromone in the cytosol. 4-Methylumbelliferyl-acetate acylhydrolase, encoded by Eggerthella_lenta_28B.CDS.1941 or Eggerthella_lenta_28B.CDS.1941_CDS.
- 16-Methoxy-2,3-dihydro-3-hydroxytabersonine + S-Adenosyl-L-methionine <=> S-Adenosyl-L-homocysteine + Deacetoxyvindoline + proton in the cytosol. S-adenosyl-L-methionine:16-methoxy-2,3-dihydro-3-hydroxytabersonine N-methyltransferase, encoded by Eggerthella_lenta_28B.CDS.832 or Eggerthella_lenta_28B.CDS.832_CDS.
- Nicotinamide adenine dinucleotide + (R)-Mandelate <=> Benzoylformate + proton + Nicotinamide adenine dinucleotide - reduced in the cytosol. (R)-mandelate:NAD+ 2-oxidoreductase, encoded by Eggerthella_lenta_28B.CDS.1006 or Eggerthella_lenta_28B.CDS.1006_CDS.
- Water + Nicotinamide adenine dinucleotide + (R)-(+)-Citronellal <=> Citronellate + 2 proton + Nicotinamide adenine dinucleotide - reduced in the cytosol. (R)-(+)-Citronellal:NAD+ Oxidoreductase, encoded by Eggerthella_lenta_28B.CDS.1006 or Eggerthella_lenta_28B.CDS.1006_CDS.
- Water + Nicotinamide adenine dinucleotide + (S)-3,7-Dimethyloct-6-enal <=> Citronellate + 2 proton + Nicotinamide adenine dinucleotide - reduced in the cytosol. (S)-(-)-Citronellal:NAD+ Oxidoreductase, encoded by Eggerthella_lenta_28B.CDS.1006 or Eggerthella_lenta_28B.CDS.1006_CDS.

Genes: Eggerthella_lenta_28B.CDS.3187, Eggerthella_lenta_28B.CDS.3187_CDS, Eggerthella_lenta_28B.CDS.683_CDS, Eggerthella_lenta_28B.CDS.683, Eggerthella_lenta_28B.CDS.1061_CDS, Eggerthella_lenta_28B.CDS.1061, Eggerthella_lenta_28B.CDS.1941, Eggerthella_lenta_28B.CDS.1941_CDS, Eggerthella_lenta_28B.CDS.832, Eggerthella_lenta_28B.CDS.832_CDS, Eggerthella_lenta_28B.CDS.1006, Eggerthella_lenta_28B.CDS.1006_CDS